MapMan bin: External stimuli response > carbon dioxide > sensing and signalling > signal transducer kinase (HT1)
Species: Olea europaea
Database: MapMan bin assignment (PLAZA 5.0)
Identifier: 26.2.1.2
Parent bin: External stimuli response > carbon dioxide > sensing and signalling

Genes assigned to this bin (5):
- Oeu003170.1
- Oeu003026.1
- Oeu049724.1
- Oeu010327.1
- Oeu002756.2
